Cytoskeleton organisation > microtubular network > microtubule Tubulin heterodimer formation > Augmin gamma-Tubulin Ring Complex recruiting complex
Triticum turgidum, MapMan bin assignment (PLAZA 5.0)

Identifier: 20.1.2.2
Parent bin: Cytoskeleton organisation > microtubular network > microtubule Tubulin heterodimer formation
Child terms with annotated genes: Cytoskeleton organisation > microtubular network > microtubule Tubulin heterodimer formation > Augmin gamma-Tubulin Ring Complex recruiting complex > component AUG1 (2); Cytoskeleton organisation > microtubular network > microtubule Tubulin heterodimer formation > Augmin gamma-Tubulin Ring Complex recruiting complex > accessory component GIP1 (2); Cytoskeleton organisation > microtubular network > microtubule Tubulin heterodimer formation > Augmin gamma-Tubulin Ring Complex recruiting complex > component AUG2 (4); Cytoskeleton organisation > microtubular network > microtubule Tubulin heterodimer formation > Augmin gamma-Tubulin Ring Complex recruiting complex > component AUG3 (3); Cytoskeleton organisation > microtubular network > microtubule Tubulin heterodimer formation > Augmin gamma-Tubulin Ring Complex recruiting complex > component AUG4 (2); Cytoskeleton organisation > microtubular network > microtubule Tubulin heterodimer formation > Augmin gamma-Tubulin Ring Complex recruiting complex > component AUG5 (1); Cytoskeleton organisation > microtubular network > microtubule Tubulin heterodimer formation > Augmin gamma-Tubulin Ring Complex recruiting complex > component AUG6 (4); Cytoskeleton organisation > microtubular network > microtubule Tubulin heterodimer formation > Augmin gamma-Tubulin Ring Complex recruiting complex > component AUG7 (2); Cytoskeleton organisation > microtubular network > microtubule Tubulin heterodimer formation > Augmin gamma-Tubulin Ring Complex recruiting complex > component AUG8 (2)

Cytoskeleton organisation > microtubular network > microtubule Tubulin heterodimer formation > Augmin gamma-Tubulin Ring Complex recruiting complex > component AUG1 (2):
TRITD7Av1G130930, TRITD7Bv1G103330

Cytoskeleton organisation > microtubular network > microtubule Tubulin heterodimer formation > Augmin gamma-Tubulin Ring Complex recruiting complex > accessory component GIP1 (2):
TRITD5Av1G235200 TRITD5Bv1G234450

Cytoskeleton organisation > microtubular network > microtubule Tubulin heterodimer formation > Augmin gamma-Tubulin Ring Complex recruiting complex > component AUG2 (4):
TRITD7Av1G246950, TRITD7Av1G247220, TRITD7Bv1G194860, TRITD7Bv1G195120

Cytoskeleton organisation > microtubular network > microtubule Tubulin heterodimer formation > Augmin gamma-Tubulin Ring Complex recruiting complex > component AUG3 (3):
TRITD2Bv1G110860, TRITD7Av1G047290, TRITD7Bv1G021210

Cytoskeleton organisation > microtubular network > microtubule Tubulin heterodimer formation > Augmin gamma-Tubulin Ring Complex recruiting complex > component AUG4 (2):
TRITD6Av1G013170, TRITD6Bv1G019930

Cytoskeleton organisation > microtubular network > microtubule Tubulin heterodimer formation > Augmin gamma-Tubulin Ring Complex recruiting complex > component AUG5 (1):
TRITD5Bv1G121960

Cytoskeleton organisation > microtubular network > microtubule Tubulin heterodimer formation > Augmin gamma-Tubulin Ring Complex recruiting complex > component AUG6 (4):
TRITD5Av1G074960, TRITD5Bv1G054890, TRITD2Bv1G193570, TRITD2Av1G231490

Cytoskeleton organisation > microtubular network > microtubule Tubulin heterodimer formation > Augmin gamma-Tubulin Ring Complex recruiting complex > component AUG7 (2):
TRITD3Bv1G214120, TRITD3Av1G227260

Cytoskeleton organisation > microtubular network > microtubule Tubulin heterodimer formation > Augmin gamma-Tubulin Ring Complex recruiting complex > component AUG8 (2):
TRITD5Av1G142610, TRITD5Bv1G132070
